A KEGG organism pathway
Organism: Sulfitobacter albidus (Prokaryotes > Bacteria > Alphaproteobacteria > Sulfitobacter)
The steps and any description are KEGG's general ones. This genome's genes are matched to them by orthology.

[Reaction sequence 1 (genes listed for only part of it)]
Step 1: L-Aspartate => 4-Phospho-L-aspartate. ATP + L-Aspartate <=> ADP + 4-Phospho-L-aspartate (R00480, EC 2.7.2.4). Catalysed by aspartate kinase: KDD17_11790.
Step 2: 4-Phospho-L-aspartate => L-Aspartate 4-semialdehyde. L-Aspartate 4-semialdehyde + Orthophosphate + NADP+ <=> 4-Phospho-L-aspartate + NADPH + H+ (R02291, EC 1.2.1.11). Catalysed by aspartate-semialdehyde dehydrogenase: KDD17_16420.
Step 3: L-Aspartate 4-semialdehyde <=> L-Homoserine. L-Homoserine + NAD+ <=> L-Aspartate 4-semialdehyde + NADH + H+ (R01773, EC 1.1.1.3). Catalysed by homoserine dehydrogenase: KDD17_09265. Alternatively: L-Homoserine + NADP+ <=> L-Aspartate 4-semialdehyde + NADPH + H+ (R01775, EC 1.1.1.3). Catalysed by homoserine dehydrogenase: KDD17_09265.
Step 4: L-Homoserine <=> O-Succinyl-L-homoserine. Succinyl-CoA + L-Homoserine <=> CoA + O-Succinyl-L-homoserine (R01777, EC 2.3.1.46). Catalysed by homoserine O-succinyltransferase/O-acetyltransferase: KDD17_06445.
Step 5: O-Succinyl-L-homoserine => L-Cystathionine. O-Succinyl-L-homoserine + L-Cysteine <=> L-Cystathionine + Succinate (R03260, EC 2.5.1.48). Catalysed by cystathionine gamma-synthase: KDD17_04665.
Step 6: From the product of step 3: L-Homoserine => O-Phospho-L-homoserine. Reaction R01771. No gene is listed for this step.
Step 7: O-Phospho-L-homoserine => L-Cystathionine. Reaction R13363. No gene is listed for this step.
Step 8: L-Cystathionine => L-Homocysteine. L-Cystathionine + H2O <=> L-Homocysteine + Ammonia + Pyruvate (R01286, EC 4.4.1.13). Catalysed by cysteine-S-conjugate beta-lyase: KDD17_12570.
Step 9: L-Homocysteine => L-Methionine. 5-Methyltetrahydrofolate + L-Homocysteine <=> Tetrahydrofolate + L-Methionine (R00946, EC 2.1.1.13). Catalysed by 5-methyltetrahydrofolate--homocysteine methyltransferase: bmt (KDD17_07165), KDD17_07240. Alternatively: 5-Methyltetrahydropteroyltri-L-glutamate + L-Homocysteine <=> Tetrahydropteroyltri-L-glutamate + L-Methionine (R04405, EC 2.1.1.14). Catalysed by 5-methyltetrahydropteroyltriglutamate--homocysteine methyltransferase: KDD17_10640.

[Reaction sequence 2 (genes listed for only part of it)]
Step 1: L-Methionine => S-Adenosyl-L-methionine. Orthophosphate + Diphosphate + S-Adenosyl-L-methionine <=> ATP + L-Methionine + H2O (R00177, EC 2.5.1.6). Catalysed by S-adenosylmethionine synthetase: metK (KDD17_10490).
Step 2: S-Adenosyl-L-methionine => S-Adenosyl-L-homocysteine. S-Adenosyl-L-methionine + DNA cytosine <=> S-Adenosyl-L-homocysteine + 5-Methylcytosine in DNA (R04858, EC 2.1.1.37). Catalysed by DNA (cytosine-5)-methyltransferase 1: KDD17_08840.
Step 3: S-Adenosyl-L-homocysteine => L-Homocysteine. S-Adenosyl-L-homocysteine + H2O <=> Adenosine + L-Homocysteine (R00192, EC 3.13.2.1). Catalysed by adenosylhomocysteinase: KDD17_14770.
Step 4: L-Serine + L-Homocysteine => L-Cystathionine. Reaction R01290. No gene is listed for this step.

[Further reactions]
- 5'-Methylthioadenosine => S-Methyl-5-thio-D-ribose 1-phosphate. 5'-Methylthioadenosine + Orthophosphate <=> Adenine + S-Methyl-5-thio-D-ribose 1-phosphate (R01402, EC 2.4.2.28). Catalysed by 5'-methylthioadenosine phosphorylase: KDD17_09770; purine-nucleoside/S-methyl-5'-thioadenosine phosphorylase / adenosine deaminase: pgeF (KDD17_11070).
- L-Serine <=> O-Acetyl-L-serine. L-Serine + Acetyl-CoA <=> O-Acetyl-L-serine + CoA (R00586, EC 2.3.1.30). Catalysed by serine O-acetyltransferase: cysE (KDD17_05290).
- Methanethiol => L-Methionine. O-Acetyl-L-homoserine + Methanethiol <=> L-Methionine + Acetate (R00651, EC 2.5.1.49). Catalysed by O-acetylhomoserine (thiol)-lyase: KDD17_08935.
- S-Adenosyl-L-methionine => N-Acyl-L-homoserine lactone + 5'-Methylthioadenosine. Acyl-[acyl-carrier protein] + S-Adenosyl-L-methionine <=> Acyl-carrier protein + 5'-Methylthioadenosine + N-Acyl-L-homoserine lactone (R08940, EC 2.3.1.184). Catalysed by acyl homoserine lactone synthase: KDD17_02260.
- L-Homoserine => O-Acetyl-L-homoserine. Acetyl-CoA + L-Homoserine <=> CoA + O-Acetyl-L-homoserine (R01776, EC 2.3.1.31). Catalysed by homoserine O-succinyltransferase/O-acetyltransferase: KDD17_06445.
- O-Acetyl-L-homoserine => L-Homocysteine. O-Acetyl-L-homoserine + Hydrogen sulfide <=> L-Homocysteine + Acetate (R01287, EC 2.5.1.49). Catalysed by O-acetylhomoserine (thiol)-lyase: KDD17_08935.
- O-Acetyl-L-homoserine => L-Homocysteine. O-Acetyl-L-homoserine + Thiosulfate + Thioredoxin + H+ <=> L-Homocysteine + Sulfite + Thioredoxin disulfide + Acetate (R02026). Catalysed by cystathionine gamma-synthase: KDD17_04665; O-acetylhomoserine (thiol)-lyase: KDD17_08935.
- O-Acetyl-L-homoserine => L-Cystathionine. O-Acetyl-L-homoserine + L-Cysteine <=> L-Cystathionine + Acetate (R03217, EC 2.5.1.48). Catalysed by cystathionine gamma-synthase: KDD17_04665.
- O-Succinyl-L-homoserine => 2-Oxobutanoate. O-Succinyl-L-homoserine + H2O <=> 2-Oxobutanoate + Succinate + Ammonia (R00999, EC 2.5.1.48). Catalysed by cystathionine gamma-synthase: KDD17_04665.
- 2-Oxobutanoate <=> (S)-2-Aminobutanoate. (S)-2-Aminobutanoate + 2-Oxoglutarate <=> 2-Oxobutanoate + L-Glutamate (R10991, EC 2.6.1.42). Catalysed by branched-chain amino acid aminotransferase: KDD17_02320, KDD17_14215, KDD17_15705.
- (S)-2-Aminobutanoate => gamma-L-Glutamyl-L-2-aminobutyrate. ATP + L-Glutamate + (S)-2-Aminobutanoate <=> ADP + Orthophosphate + gamma-L-Glutamyl-L-2-aminobutyrate (R10993, EC 6.3.2.2). Catalysed by glutamate---cysteine ligase: KDD17_11630.
- gamma-L-Glutamyl-L-2-aminobutyrate => Ophthalmate. ATP + gamma-L-Glutamyl-L-2-aminobutyrate + Glycine <=> ADP + Orthophosphate + Ophthalmate (R10994, EC 6.3.2.3). Catalysed by glutathione synthase: gshB (KDD17_00510).
- O-Succinyl-L-homoserine => L-Homocysteine. O-Succinyl-L-homoserine + Hydrogen sulfide <=> L-Homocysteine + Succinate (R01288, EC 2.5.1.48, 2.5.1.-). Catalysed by cystathionine gamma-synthase: KDD17_04665; O-succinylhomoserine sulfhydrylase: metZ (KDD17_03875).
- L-Cysteine <=> Pyruvate. L-Cysteine + H2O <=> Hydrogen sulfide + Pyruvate + Ammonia (R00782, EC 4.4.1.13). Catalysed by cysteine-S-conjugate beta-lyase: KDD17_12570.
- 3-Sulfino-L-alanine => 3-Sulfinylpyruvate. 3-Sulfino-L-alanine + 2-Oxoglutarate <=> 3-Sulfinylpyruvate + L-Glutamate (R02619, EC 2.6.1.1). Catalysed by aspartate aminotransferase: KDD17_03440, KDD17_17065; aspartate aminotransferase: KDD17_13500.
- Mercaptopyruvate => Pyruvate. Mercaptopyruvate + Thioredoxin <=> Hydrogen sulfide + Pyruvate + Thioredoxin disulfide (R03105, EC 2.8.1.2). Catalysed by thiosulfate/3-mercaptopyruvate sulfurtransferase: sseA (KDD17_13505).
- L-Cysteine <=> Mercaptopyruvate. L-Cysteine + 2-Oxoglutarate <=> Mercaptopyruvate + Glutamate (R00896, EC 2.6.1.1). Catalysed by aspartate aminotransferase: KDD17_03440, KDD17_17065; aspartate aminotransferase: KDD17_13500.
- L-Cysteate <=> 3-Sulfopyruvate. L-Cysteate + 2-Oxoglutarate <=> 3-Sulfopyruvate + L-Glutamate (R02433, EC 2.6.1.1). Catalysed by aspartate aminotransferase: KDD17_03440, KDD17_17065; aspartate aminotransferase: KDD17_13500.
- L-Cystine => Thiocysteine. L-Cystine + H2O <=> Pyruvate + Ammonia + Thiocysteine (R02408, EC 4.4.1.13). Catalysed by cysteine-S-conjugate beta-lyase: KDD17_12570.
- O-Phospho-L-serine <=> 3-Phosphonooxypyruvate. O-Phospho-L-serine + 2-Oxoglutarate <=> 3-Phosphonooxypyruvate + L-Glutamate (R04173, EC 2.6.1.52). Catalysed by phosphoserine aminotransferase: KDD17_15255.
- 3-Phosphonooxypyruvate <=> 3-Phospho-D-glycerate. 3-Phospho-D-glycerate + NAD+ <=> 3-Phosphonooxypyruvate + NADH + H+ (R01513, EC 1.1.1.95). Catalysed by D-3-phosphoglycerate dehydrogenase / 2-oxoglutarate reductase: serA (KDD17_15250).
- L-Methionine S-oxide => L-Methionine. L-Methionine + Thioredoxin disulfide + H2O <=> L-Methionine S-oxide + Thioredoxin (R02025, EC 1.8.4.14). Catalysed by L-methionine (R)-S-oxide reductase: KDD17_16685.
- (2R)-3-Sulfolactate <=> 3-Sulfopyruvate. (2R)-3-Sulfolactate + NAD+ <=> 3-Sulfopyruvate + NADH + H+ (R07136, EC 1.1.1.37). Catalysed by malate dehydrogenase: mdh (KDD17_02160).
- (2R)-3-Sulfolactate <=> 3-Sulfopyruvate. (2R)-3-Sulfolactate + NADP+ <=> 3-Sulfopyruvate + NADPH + H+ (R07137, EC 1.1.1.338). Catalysed by (2R)-3-sulfolactate dehydrogenase (NADP+): KDD17_03365.

[Other genes on the map]
- KDD17_06990: cysteine synthase

The pathway described above: Cysteine and methionine metabolism - Sulfitobacter albidus
KEGG pathway sual00270
Class: Metabolism > Amino acid metabolism

[Modules complete in this genome]
- Cysteine biosynthesis, serine => cysteine (M00021)
- Methionine biosynthesis, aspartate => homoserine => methionine (M00017)
